Organism: Lotus japonicus
Source: MapMan bin assignment (MapMan store resource 543)

IscA1-IscA2 scaffold heterodimer (3):
lotjagi1g1v0676300, lotjagi1g1v0675900, lotjagi1g1v0741100

Scaffold protein (1):
lotjagi5g1v0360000

Factor (1):
lotjagi5g1v0177300_lc

Factor (2):
lotjagi2g1v0426800, lotjagi4g1v0345600

Chaperone (2):
lotjagi4g1v0041900, lotjagi6g1v0347600

Chaperone (1):
lotjagi5g1v0107400

MapMan bin: Coenzyme metabolism > iron-sulfur cluster assembly machinery > mitochondrial ISC system > transfer phase
Identifier: 7.11.2.2
Parent bin: Coenzyme metabolism > iron-sulfur cluster assembly machinery > mitochondrial ISC system
Child terms with annotated genes: Coenzyme metabolism > iron-sulfur cluster assembly machinery > mitochondrial ISC system > transfer phase > IscA1-IscA2 scaffold heterodimer (3); Coenzyme metabolism > iron-sulfur cluster assembly machinery > mitochondrial ISC system > transfer phase > scaffold protein (NFU4/5) (1); Coenzyme metabolism > iron-sulfur cluster assembly machinery > mitochondrial ISC system > transfer phase > assembly factor (INDL) (1); Coenzyme metabolism > iron-sulfur cluster assembly machinery > mitochondrial ISC system > transfer phase > assembly factor (COG0354m/IBA57.1) (2); Coenzyme metabolism > iron-sulfur cluster assembly machinery > mitochondrial ISC system > transfer phase > chaperone (HSCA) (2); Coenzyme metabolism > iron-sulfur cluster assembly machinery > mitochondrial ISC system > transfer phase > chaperone (HSCB) (1)
